Coenzyme metabolism > molybdenum cofactor biosynthesis > modification
Daucus carota, MapMan bin assignment (PLAZA 5.0)

Identifier: 7.1.4
Parent bin: Coenzyme metabolism > molybdenum cofactor biosynthesis
Child terms with annotated genes: Coenzyme metabolism > molybdenum cofactor biosynthesis > modification > molybdopterin sulfurase (ABA3) (1)

Coenzyme metabolism > molybdenum cofactor biosynthesis > modification > molybdopterin sulfurase (ABA3) (1):
DCAR_009644
